Nitrate reduction (assimilation) in Isoalcanivorax pacificus W11-5

Class: Nitrogen metabolism. Proteins placed by automatic annotation (unreviewed entries).

Other members. Genes: S7S_08755 (A0A0B4XN43)
